rosmarinic acid biosynthesis I

Organism: Zea mays NC350
Source: MaizeGDB_E2P2_NC350 E2P2 pathway table (computationally predicted pathway/genome database)

Identifier: PWY-5048
Pathway class: Rosmarinate Biosynthesis
Linked pathways: L-tyrosine -> rosmarinic acid biosynthesis II -> L-tyrosine biosynthesis II
Expected taxonomic range: Tracheophyta
Expected taxonomic range: Tracheophyta
References: PMID 12482446, 12721853, 16133208, 11943155, 5484678, 15284489

Summary (from the reference record of this pathway):
General background: Rosmarinic acid (RA) is an ester of caffeic acid and 3,4-dihydrophenyllactic acid and is widely spread in species of the Lamiaceae and Boraginaceae [PMID 12482446] but also occurs in lower plants such as ferns and hornworts [PMID 12721853]. Beside rosmarinic acid its 3'-O-β-glucoside (rosmarinic acid 3'-O-β-glucoside) has been identified in the hornwort Anthoceros agrestis [PMID 16133208] accumulating up to 1% of the cell dry weight. Other rosmarinic acid derivatives of biological importance are lithospermic acid, a conjugate of rosmarinic acid and caffeic acid, and lithospermic acid B a dimer of rosmarinic acid [PMID 12482446]. The biosynthesis of rosmarinic acid has been extensively studied for two reasons. Rosmarinic acid has been shown to be a useful compound with regard to medicine virtue and as food additive. In addition, RA is considered as a preformed, constitutively accumulated compound involved in the defense against microbes. The other reason was the challenge to unravel the interesting biosynthesis consisting of two parallel biosynthetic pathways that have to be regulated in a coordinated manner [PMID 11943155]. About the pathway: The first report about the biosynthetic route of rosmarinic acid was published in 1970 [PMID 5484678] demonstrating the involvement of two aromatic amino acids, L-tyrosine and L-phenylalanine in the biogenesis of rosmarinate. Since then the entire pathway has been elucidated, mostly in Coleus blumei (syn. Solenostemon scutellarioides - Lamiaceae family) including most of the involved enzymatic steps. Coumaroyl-CoA is one of the essential components being used for the assembly of rosmarinic acid. It is derived from L-phenylalanine in three well characterized enzymatic steps in plants catalyzed by L-phenylalanine-ammonia-lyase (PAL), cinnamic acid 4-hydroxylase (C4H) and 4-coumaric acid-CoA ligase (4CL) (compare phenylpropanoid biosynthesis, initial reactions). Some of those enzymes have been purified from lower plants like hornworts as well [PMID 12721853] indicating that the general biosynthetic route of rosmarinic acid seems to be identical in higher and lower plants. The other metabolic branch contributing to the biosynthesis of RA originates from L-tyrosine resulting in the formation of 4-hydroxyphenyllactate (4HPL). The two moieties of the parallel pathways are connected by rosmarinic acid synthase (RAS) catalyzing a transesterification reaction. The RAS accepted caffeoyl-CoA and 3,4-dihydroxyphenyllactic acid (DHPL) resulting in the formation of rosmarinic acid. It should be noted that only the R(+)-stereoisomer of 3,4-dihydroxyphenyllactic acid is accepted by the RAS. On the other side 4-coumaroyl-CoA and either DHPL or its monohydroxylated isomer, 4-hydroxyphenyllactic acid (pHPL) was converted to their corresponding coumaroyl-hydroxyphenyllactates. The enzymatic capability of RAS and the precedent enzyme hydroxypuruvate reductase [PMID 15284489] to accept different substrates (mono- or dihydroxylated forms of phenyllactates/phenylacetates) prompted the proposition for a potential second biosynthetic route for RA (rosmarinic acid biosynthesis II). The last steps in this pathway are catalyzed by two cytochrome P450 dependent monooxygenases introducing hydroxyl groups to the 3- and 3'-position of 4-coumaroyl-4'-hydroxyphenyllactate [PMID 11943155]. Whereas the 3-hydroxylation of this hydroxycinnamic acid ester has been established the 3'-hydroxylation has yet to be fully characterized.

Reactions in order:
1. L-phenylalanine => trans-cinnamate + ammonium (EC 4.3.1.25, 4.3.1.24; PHENYLALANINE-AMMONIA-LYASE-RXN)
   no enzyme is linked to this step in the database
2. H+ + trans-cinnamate + dioxygen + NADPH => H2O + NADP+ + 4-coumarate (EC 1.14.13.11; TRANS-CINNAMATE-4-MONOOXYGENASE-RXN)
   no enzyme is linked to this step in the database
3. 4-coumarate + coenzyme A + ATP => (E)-4-coumaroyl-CoA + AMP + diphosphate (EC 6.2.1.12; 4-COUMARATE--COA-LIGASE-RXN)
   enzyme: 4-coumarate--CoA ligase, encoded by Zm00036ab002540, Zm00036ab004620, Zm00036ab041840, Zm00036ab183900, Zm00036ab193660, Zm00036ab239450, Zm00036ab307820, Zm00036ab389090, Zm00036ab399940, Zm00036ab414870
4. (R+)-3-(4-hydroxyphenyl)lactate + (E)-4-coumaroyl-CoA => 4-coumaroyl-4'-hydroxyphenyllactate + coenzyme A (EC 2.3.1.-; RXN-7626)
   no enzyme is linked to this step in the database
5. 4-coumaroyl-4'-hydroxyphenyllactate + a reduced [NADPH-hemoprotein reductase] + dioxygen => 4-coumaroyl-3',4'-dihydroxyphenyllactate + an oxidized [NADPH-hemoprotein reductase] + H2O (EC 1.14.14.-; RXN-7630)
   no enzyme is linked to this step in the database
6. 4-coumaroyl-3',4'-dihydroxyphenyllactate + a reduced [NADPH-hemoprotein reductase] + dioxygen => rosmarinate + an oxidized [NADPH-hemoprotein reductase] + H2O (EC 1.14.14.-; RXN-7631)
   no enzyme is linked to this step in the database
7. 4-coumaroyl-4'-hydroxyphenyllactate + a reduced [NADPH-hemoprotein reductase] + dioxygen => caffeoyl-4'-hydroxyphenyllactate + an oxidized [NADPH-hemoprotein reductase] + H2O (EC 1.14.14.-; RXN-7628)
   no enzyme is linked to this step in the database
   follows step 4
8. caffeoyl-4'-hydroxyphenyllactate + a reduced [NADPH-hemoprotein reductase] + dioxygen => rosmarinate + an oxidized [NADPH-hemoprotein reductase] + H2O (EC 1.14.14.-; RXN-7629)
   no enzyme is linked to this step in the database
9. L-tyrosine + 2-oxoglutarate <=> 3-(4-hydroxyphenyl)pyruvate + L-glutamate (EC 2.6.1.1, 2.6.1.57, 2.6.1.5, 2.6.1.27; TYROSINE-AMINOTRANSFERASE-RXN)
   enzyme: aspartate transaminase, encoded by Zm00036ab125470, Zm00036ab126040, Zm00036ab141250, Zm00036ab290610, Zm00036ab292180, Zm00036ab347030, Zm00036ab347310
10. 3-(4-hydroxyphenyl)pyruvate + NAD(P)H + H+ => (R+)-3-(4-hydroxyphenyl)lactate + NAD(P)+ (EC 1.1.1.237; 1.1.1.222-RXN)
   enzyme: hydroxyphenylpyruvate reductase, encoded by Zm00036ab028400

Genes (18): Zm00036ab002540, Zm00036ab004620, Zm00036ab041840, Zm00036ab183900, Zm00036ab193660, Zm00036ab239450, Zm00036ab307820, Zm00036ab389090, Zm00036ab399940, Zm00036ab414870, Zm00036ab125470, Zm00036ab126040, Zm00036ab141250, Zm00036ab290610, Zm00036ab292180, Zm00036ab347030, Zm00036ab347310, Zm00036ab028400
